MapMan bin: Secondary metabolism > terpenoids > carotenoid biosynthesis > carotenes > phytoene synthase (PSY)
Species: Tripterygium wilfordii
Database: MapMan bin assignment (PLAZA 5.0)
Identifier: 9.1.6.1.1
Parent bin: Secondary metabolism > terpenoids > carotenoid biosynthesis > carotenes

Genes assigned to this bin (5):
TWI59G0716 TWI53G1492 TWI53G0906 TWI74G0540 TWI32G1099
